Organism: Solanum lycopersicum
Source: MapMan bin assignment (PLAZA 5.0)

Genes assigned to this bin (14):
- JAZ2 (jasmonate ZIM-domain protein 2)
- LOC101244194 (protein TIFY 8)
- LOC101244360 (protein TIFY 6B)
- LOC101247936 (protein TIFY 10b-like)
- LOC101252609 (protein TIFY 5A-like)
- LOC101252907 (protein TIFY 5A-like)
- LOC101255016 (protein TIFY 5A-like)
- LOC101259854 (protein TIFY 4B)
- LOC101263193 (jasmonate ZIM domain-containing protein 1-like)
- SLJAZ3 (jasmonate-ZIM domain protein 3)
- Solyc01g005440.4
- Solyc01g103595.1
- Solyc06g068930.2
- Solyc08g036660.4

MapMan bin: RNA biosynthesis > transcriptional regulation > transcription factor (TIFY)
Identifier: 15.5.43
Parent bin: RNA biosynthesis > transcriptional regulation
